Organism: Carica papaya
Source: MapMan bin assignment (PLAZA 5.0)

Genes assigned to this bin (2):
- Cpa.g.sc30.142
- Cpa.g.sc127.15

MapMan bin: Chromatin organisation > nucleosome remodeling > CHD chromatin remodeling activities > CHD3-type chromatin remodeling factor (PKL/PKR)
Identifier: 12.4.7.2
Parent bin: Chromatin organisation > nucleosome remodeling > CHD chromatin remodeling activities
